UDP-N-acetyl-alpha-D-glucosamine biosynthesis in Nannizzia gypsea CBS 118893

Class: Nucleotide-sugar biosynthesis. Proteins placed by automatic annotation (unreviewed entries).

Sub-pathway: N-acetyl-alpha-D-glucosamine 1-phosphate from alpha-D-glucosamine 6-phosphate (route I)
Step 1 of 2: glucosamine-phosphate N-acetyltransferase (EC 2.3.1.4). Genes: MGYG_07282 (E4V2K8), MGYG_01401 (E5R0M6)
  D-glucosamine 6-phosphate + acetyl-CoA = N-acetyl-D-glucosamine 6-phosphate + CoA + H(+) [RHEA:10292]
Step 2 of 2: phosphoacetylglucosamine mutase (EC 5.4.2.3). Genes: MGYG_01262 (E5QZS6)
  N-acetyl-alpha-D-glucosamine 1-phosphate = N-acetyl-D-glucosamine 6-phosphate [RHEA:23804]
